Ubiquinone and other terpenoid-quinone biosynthesis in Lactococcus lactis subsp lactis Il1403
Subsystem of AGORA2 Lactococcus lactis subsp lactis Il1403, a genome-scale metabolic model of Lactococcus lactis subsp lactis Il1403, version 2.01. It holds 17 reactions and 14 genes.
Reactions are grouped by the subsystem they have in other AGORA2 strains.

1. isochorismate synthase, EC 5.4.99.6
   chorismate ⇌ Isochorismate  (cytoplasm)
   Genes: 272623.7.786.peg
   MetaNetX MNXR3070

2. 2 succinyl 6 hydroxy 2 4 cyclohexadiene 1 carboxylate synthase, EC 4.2.99.20, 2.2.1.9
   2-Oxoglutarate + H+ + Isochorismate ⇌ 2-Succinyl-6-hydroxy-2,4-cyclohexadiene-1-carboxylate + CO2 + Pyruvate  (cytoplasm)
   MetaNetX MNXR27537

3. O-succinylbenzoate-CoA synthase, EC 4.2.1.-
   2-Succinyl-6-hydroxy-2,4-cyclohexadiene-1-carboxylate → H2O + o-Succinylbenzoate  (cytoplasm)
   Genes: 272623.7.780.peg
   MetaNetX MNXR4945

4. o-succinylbenzoate-CoA ligase, EC 6.2.1.26
   ATP + CoA + o-Succinylbenzoate → AMP + Diphosphate + O-Succinylbenzoyl-CoA  (cytoplasm)
   Genes: 272623.7.781.peg
   MetaNetX MNXR4944

5. 1,4-dihydroxy-2-naphthoyl-CoA synthase
   H+ + O-Succinylbenzoyl-CoA → 1,4-Dihydroxy-2-naphthoyl-CoA + H2O  (cytoplasm)
   Genes: 272623.1.peg.748

6. 1,4-dihydroxy-2-naphthoyl-CoA hydrolase
   1,4-Dihydroxy-2-naphthoyl-CoA + H2O → CoA + 1,4-Dihydroxy-2-naphthoate + H+  (cytoplasm)
   Genes: 272623.7.779.peg

7. 1,4-dihydroxy-2-naphthoate octaprenyltransferase
   1,4-Dihydroxy-2-naphthoate + all-trans-Octaprenyl diphosphate → 2-Demethylmenaquinone 8 + CO2 + H+ + Diphosphate  (cytoplasm)
   Genes: 272623.7.204.peg or 272623.7.1784.peg

8. S-adenosylmethione:2-demthylmenaquinone methyltransferase (menaquinone 8)
   2-Demethylmenaquinone 8 + S-Adenosyl-L-methionine ⇌ S-Adenosyl-L-homocysteine + H+ + Menaquinone 8  (cytoplasm)
   Genes: g.613.peg.2399 or g.613.peg.758
   MetaNetX MNXR68360

9. S-adenosylmethione,2-demthylmenaquinone methyltransferase (menaquinone 7)
   S-Adenosyl-L-homocysteine + Menaquinol 7 + NADP+ → 2-Demethylmenaquinone 7 + S-Adenosyl-L-methionine + NADPH  (cytoplasm)
   MetaNetX MNXR93929

10. 1,4-dihydroxy-2-naphthoate polyprenyltransferase, EC 2.5.1.74
   2-Demethylmenaquinone 7 + CO2 + NADH + Diphosphate → 1,4-Dihydroxy-2-naphthoate + all-trans-Heptaprenyl diphosphate + NAD+  (cytoplasm)
   MetaNetX MNXR79883

11. 1,4-dihydroxy-2-naphthoate octaprenyltransferase, EC 2.5.1.74
   1,4-Dihydroxy-2-naphthoate + H+ + all-trans-Octaprenyl diphosphate → 2-Demethylmenaquinol 8 + CO2 + Diphosphate  (cytoplasm)
   MetaNetX MNXR55224

12. S-adenosylmethione:2-demthylmenaquinole methyltransferase (menaquinone 8), EC 2.1.1.163
   2-Demethylmenaquinol 8 + S-Adenosyl-L-methionine → S-Adenosyl-L-homocysteine + H+ + Menaquinol 8  (cytoplasm)
   Genes: 272623.1.peg.2370 and 272623.1.peg.2371
   MetaNetX MNXR710

13. 2-heptaprenyl-1,4-naphthoquinone methyltransferase (EC 2.1.1.163), EC 2.1.1.-
   S-Adenosyl-L-methionine + Demethylphylloquinone ⇌ S-Adenosyl-L-homocysteine + H+ + phylloquinone  (cytoplasm)
   Genes: g.613.peg.758 or g.613.peg.2399
   MetaNetX MNXR74897

14. 2-Octaprenyl-6-methoxy-benzoquinol methylase, EC 2.1.1.201
   2-Octaprenyl-6-methoxy-1,4-benzoquinol + S-Adenosyl-L-methionine → 2-Octaprenyl-3-methyl-6-methoxy- 1,4-benzoquinol + S-Adenosyl-L-homocysteine + H+  (cytoplasm)
   Genes: 272623.1.peg.2370 and 272623.1.peg.2371
   MetaNetX MNXR69584

15. naphthoate synthase, EC 4.1.3.36
   O-Succinylbenzoyl-CoA → CoA + 1,4-Dihydroxy-2-naphthoate  (cytoplasm)
   Genes: 272623.7.782.peg
   MetaNetX MNXR3857

16. 2-succinyl-5-enolpyruvyl-6-hydroxy-3-cyclohexene-1-carboxylic-acid synthase, EC 2.2.1.9
   2-Oxoglutarate + H+ + Isochorismate → 2-Succinyl-5-enolpyruvyl-6-hydroxy-3-cyclohexene-1-carboxylate + CO2  (cytoplasm)
   Genes: 272623.7.785.peg
   MetaNetX MNXR57284

17. 2-succinyl-6-hydroxy-2,4-cyclohexadiene-1-carboxylate synthase, EC 4.2.99.20
   2-Succinyl-5-enolpyruvyl-6-hydroxy-3-cyclohexene-1-carboxylate → 2-Succinyl-6-hydroxy-2,4-cyclohexadiene-1-carboxylate + Pyruvate  (cytoplasm)
   Genes: 272623.7.784.peg
   MetaNetX MNXR57288

Genes: 272623.1.peg.2370, 272623.1.peg.2371, g.613.peg.2399, g.613.peg.758, 272623.7.204.peg, 272623.7.1784.peg, 272623.1.peg.748, 272623.7.786.peg, 272623.7.779.peg, 272623.7.782.peg, 272623.7.785.peg, 272623.7.784.peg, 272623.7.781.peg, 272623.7.780.peg